Organism: Streptomyces scabichelini. Proteins placed by automatic annotation (unreviewed entries).

Sub-pathway: 5-aminolevulinate from L-glutamyl-tRNA(Glu)
Step 1 of 2: glutamyl-tRNA reductase (EC 1.2.1.70). Genes: hemA (G5C60_29945, A0A6G4VCS4)
  (S)-4-amino-5-oxopentanoate + tRNA(Glu) + NADP(+) = L-glutamyl-tRNA(Glu) + NADPH + H(+) [RHEA:12344]
Step 2 of 2: glutamate-1-semialdehyde 2,1-aminomutase (EC 5.4.3.8). Genes: hemL (G5C60_33580, A0A6G4VF31)
  (S)-4-amino-5-oxopentanoate = 5-aminolevulinate [RHEA:14265]

Sub-pathway: coproporphyrinogen-III from 5-aminolevulinate
Step 1 of 4: porphobilinogen synthase (EC 4.2.1.24). Genes: hemB (G5C60_29925, A0A6G4VCK9)
  2 5-aminolevulinate = porphobilinogen + 2 H2O + H(+) [RHEA:24064]
Step 4 of 4: uroporphyrinogen decarboxylase (EC 4.1.1.37). Genes: hemE (G5C60_50000, A0A6G4VNY1)
  uroporphyrinogen III + 4 H(+) = coproporphyrinogen III + 4 CO2 [RHEA:19865]

Pathway: protoporphyrin-IX biosynthesis (porphyrin-containing compound metabolism) in Streptomyces scabichelini.
